Dimethylallyl diphosphate biosynthesis in Rhinopithecus roxellana

Class: Isoprenoid biosynthesis. Proteins placed by automatic annotation (unreviewed entries).

Sub-pathway: dimethylallyl diphosphate from isopentenyl diphosphate
Step 1 of 1: isopentenyl-diphosphate Delta-isomerase (EC 5.3.3.2). Genes: IDI2 (A0A2K6NKN0), ENSRROG00000035682.1 (A0A2K6Q4K9), IDI1 (A0A2K6R7A5)
  isopentenyl diphosphate = dimethylallyl diphosphate [RHEA:23284]
